Archaella in Alkalilimnicola ehrlichii MLHE-1

Genome GCF_000014785.1 (Gammaproteobacteria); 1 of 14 orthologous groups present.

- ArlH, Archaellum ATP-binding component ArlH/FlaH (COG2874): MLG_RS03235 (WP_011628377.1, 492 aa)
Not found in this genome: ArlA (COG1681), ArlJ (COG1955), ArlD (COG3351), ArlC (COG3352), ArlF (COG3353), ArlG (COG3354), AbfR1 (COG3355), ArnR (COG4742), ArlK (COG6082), ArlX (COG6090), CheF (COG2469), EarA (COG3373), TbsP (COG6084)
